A KEGG organism pathway
Organism: Kosmotoga pacifica (Prokaryotes > Bacteria > Thermotogota > Kosmotoga)
Derived from the reference map by orthology, which does not show that the pathway is active here.

## Reaction sequence 1
(1) L-Serine => O-Acetyl-L-serine. L-Serine + Acetyl-CoA <=> O-Acetyl-L-serine + CoA (R00586, EC 2.3.1.30). Catalysed by serine O-acetyltransferase: IX53_04210.
(2) O-Acetyl-L-serine + Hydrogen sulfide => L-Cysteine. O-Acetyl-L-serine + Hydrogen sulfide <=> L-Cysteine + Acetate (R00897, EC 2.5.1.47). Catalysed by cysteine synthase: IX53_01415, IX53_04215.

## Further reactions
  3'-Phosphoadenylyl sulfate => Adenylyl sulfate. 3'-Phosphoadenylyl sulfate + H2O <=> Adenylyl sulfate + Orthophosphate (R00508, EC 3.1.3.7). Catalysed by bifunctional oligoribonuclease and PAP phosphatase NrnA: IX53_03950.

The pathway described above: Sulfur metabolism - Kosmotoga pacifica
KEGG pathway kpf00920
Class: Metabolism > Energy metabolism

## Modules complete in this genome
  Cysteine biosynthesis, serine => cysteine (M00021)
